Polyisoprenoid biosynthesis

Organism: Rosa chinensis
Source: Plant Reactome R-RCH-1119367; GO: isoprenoid biosynthetic process (GO:0008299)

Inferred computationally, by protein orthology, from the curated rice pathway; names of forms and residue numbers follow that pathway's proteins.

Part of: Secondary metabolism

Steps (the source gives no order):

(1) isopentenyl-diphosphate delta-isomerase
Inputs: IPPP
Outputs: DMAPP
Takes place in: plastid stroma
Enzyme or catalyst: LOC112193846, isopentenyl-diphosphate delta-isomerase activity (EC 5.3.3.2)
Where:
  IPPP = isopentenyl diphosphate(3-)
  DMAPP = prenyl diphosphate
Follows, from another pathway: 1-hydroxy-2-methyl-2-(E)-butenyl 4-diphosphate+NAD(P)H+H+->delta3-isopentenyl-PP+NAD(P)++H2O (in Methylerythritol phosphate pathway)

(2) a trans-polyisoprenyln-PP+delta3-isopentenyl-PP->a trans-polyisoprenyln-PP+diphosphate
Inputs: a trans-polyisoprenyln-PP + IPPP
Outputs: a trans-polyisoprenyln-PP + PPi
Takes place in: plastid stroma
Enzyme or catalyst: LOC112202839, transferase activity, transferring alkyl or aryl (other than methyl) groups (EC 2.5, 2.5.1)

(3) di-trans,poly-cis-decaprenylcistransferase
Inputs: a cis,trans-polyisoprenyln-PP + IPPP
Outputs: a cis,trans-polyisoprenyln-PP + PPi
Takes place in: plastid stroma
Enzyme or catalyst: Homologues of dehydrodolichyl diphosphate synthase (LOC_OS07G41680.1), transferase activity, transferring alkyl or aryl (other than methyl) groups (EC 2.5, 2.5.1)
Where:
  Homologues of dehydrodolichyl diphosphate synthase (LOC_OS07G41680.1) = any of LOC112174381, LOC112187978

Participating genes (4): LOC112174381, LOC112187978, LOC112193846, LOC112202839